# Coenzyme metabolism > FMN/FAD biosynthesis > FAD pyrophosphatase

Organism: Glycine max
Source: MapMan bin assignment (MapMan store resource 533)

Genes assigned to this bin (4):
LOC100783108, LOC100777180, glyma.02g172600, LOC100808417

Identifier: 7.10.12
Parent bin: Coenzyme metabolism > FMN/FAD biosynthesis
